Organism: Portunus trituberculatus. Proteins placed by automatic annotation (unreviewed entries).

Member: glycerol-3-phosphate dehydrogenase (NAD(+)) (EC 1.1.1.8). Genes: Gpdh1 (E2C01_001886, A0A5B7CIR5)
  sn-glycerol 3-phosphate + NAD(+) = dihydroxyacetone phosphate + NADH + H(+) [RHEA:11092]

Pathway: alpha-glycerophosphate cycle (phospholipid metabolism) in Portunus trituberculatus.
